Organism: Liquorilactobacillus uvarum DSM 19971. Proteins placed by automatic annotation (unreviewed entries).

Member: 6-carboxytetrahydropterin synthase (EC 4.1.2.50). Genes: FD20_GL001023 (A0A0R1Q3Q9)
  7,8-dihydroneopterin 3'-triphosphate + H2O = 6-carboxy-5,6,7,8-tetrahydropterin + triphosphate + acetaldehyde + 2 H(+) [RHEA:27966]
Member: 7-cyano-7-deazaguanine synthase (EC 6.3.4.20). Genes: queC (FD20_GL000743, A0A0R1PWZ2)
  7-carboxy-7-carbaguanine + NH4(+) + 2 ATP = 7-cyano-7-carbaguanine + 2 AMP + 2 diphosphate + 2 H(+) [RHEA:27982]

Pathway: 7-cyano-7-deazaguanine biosynthesis (purine metabolism) in Liquorilactobacillus uvarum DSM 19971.
